L-proline biosynthesis in Soonwooa buanensis

Class: Amino-acid biosynthesis. Proteins placed by automatic annotation (unreviewed entries).

Sub-pathway: L-proline from L-glutamate 5-semialdehyde
Step 1 of 1: pyrroline-5-carboxylate reductase (EC 1.5.1.2). Genes: proC (SAMN05660477_01503, A0A1T5ERQ3)
  L-proline + NAD(+) = (S)-1-pyrroline-5-carboxylate + NADH + 2 H(+) [RHEA:14105]
  L-proline + NADP(+) = (S)-1-pyrroline-5-carboxylate + NADPH + 2 H(+) [RHEA:14109]

Not placed at a step:
Other members. Genes: SAMN05660477_02142 (A0A1T5FM58)
